Pathway: Aminobenzoate degradation - Gelria sp. Kuro-4
KEGG pathway gek00627
Organism: Gelria sp. Kuro-4 (Prokaryotes > Bacteria > Clostridia > Gelria)
Projected from a reference pathway through KEGG orthologs, so not all of it need apply to this organism.
Only part of this genome's gene assignments is listed here.
Class: Metabolism > Xenobiotics biodegradation and metabolism

Reactions:
- 3-Hydroxy-5-oxohexanoate => 3-Hydroxy-5-oxohexanoyl-CoA. 3-Hydroxy-5-oxohexanoate + Acetyl-CoA <=> 3-Hydroxy-5-oxohexanoyl-CoA + Acetate (R07832, EC 2.8.3.8). Catalysed by acetate CoA/acetoacetate CoA-transferase alpha subunit: ctfA (kuro4_15430); acetate CoA/acetoacetate CoA-transferase beta subunit: ctfB (kuro4_15440).
